Gluconeogenesis in Akkermansiaceae bacterium AJA081-3

Genome GCA_017798145.1 (Verrucomicrobiota); 3 of 6 orthologous groups present.

- PpsA, Phosphoenolpyruvate synthase/pyruvate phosphate dikinase (COG0574; EC 2.7.9.1;EC 2.7.9.2): HZ994_13070 (QTN33203.1, 950 aa)
- PckG, Phosphoenolpyruvate carboxykinase, GTP-dependent (COG1274; EC 4.1.1.32): HZ994_17345 (QTN34008.1, 612 aa)
- SuhB, Archaeal fructose-1,6-bisphosphatase (COG0483; EC 3.1.3.11): HZ994_16495 (QTN33842.1, 250 aa)
Not found in this genome: PckA (COG1866), Fbp (COG0158), FbpC (COG3855)
